Lactucaxanthin biosynthesis

Organism: Glycine max
Source: Plant Reactome R-GMA-1119492; GO: xanthophyll biosynthetic process (GO:0016123)

Inferred computationally, by protein orthology, from the curated rice pathway; names of forms and residue numbers follow that pathway's proteins.

Part of: Secondary metabolism

Steps in order:

(1) epsilon-ring hydroxylase
epsilon-carotene + O2 + hydrogen donor -> epsilon,epsilon-carotene-3-diol + H2O + hydrogen acceptor
Location: cytosol
Catalysed by: Homologues of epsilon hydroxylase (LOC_OS10G39930.1)
Where:
  Homologues of epsilon hydroxylase (LOC_OS10G39930.1) = any of LOC100803324, LOC100797221
Leads to: step 2

(2) epsilon-ring hydroxylase
epsilon,epsilon-carotene-3-diol + O2 + hydrogen donor -> lactucaxanthin + H2O + hydrogen acceptor
Location: cytosol
Catalysed by: Homologues of epsilon hydroxylase (LOC_OS10G39930.1)

Members (2): LOC100797221, LOC100803324